EMBL GEMs Oceanibaculum indicum P24: Nucleotides
Organism: Oceanibaculum indicum P24
4 reactions and 3 genes.
The model file names no subsystems; reactions are grouped by the subsystem or pathway that their identifiers have in BiGG, VMH, KEGG or MetaCyc, so a group may be only a fragment of its pathway.

reaction | equation | compartment | EC | gene rule | PMID
Adenylate kinase (d form) | DAMP + DATP <=> 2 DADP | cytosol | - | WP_008945180.1 | -
Adenylate kinase | CMP + CTP <=> 2 CDP | cytosol | - | WP_008945180.1 | -
Adenylate kinase | CTP + DCMP <=> CDP + DCDP | cytosol | - | WP_008945180.1 | -
Sulfate adenylyltransferase | ATP + H+ + Sulfate => Adenosine 5'-phosphosulfate + Diphosphate | cytosol | 2.7.7.4 | WP_008943359.1 and WP_008945195.1 | -